One subsystem of Flavobacterium_sp_S1_bc01_testmultiplegenomes (TheMEMOLab/SalmonMicrobialGenomeAtlas_SMGA), a genome-scale metabolic model of Flavobacterium sp. S1: 16 reactions and 16 genes.

1. ATP phosphoribosyltransferase, EC 2.4.2.17
   ATP + 5-Phospho-alpha-D-ribose 1-diphosphate => Diphosphate + 1-(5-Phosphoribosyl)-ATP  (cytosol)
   Genes: Flavobacterium_sp._S1_bc01__testmultiplegenomes.RAST.CDS.3310

2. phosphoribosyl-ATP pyrophosphatase, EC 3.6.1.31
   H2O + 1-(5-Phosphoribosyl)-ATP => H+ + Diphosphate + 1-(5-Phosphoribosyl)-AMP  (cytosol)
   Genes: Flavobacterium_sp._S1_bc01__testmultiplegenomes.RAST.CDS.3319

3. phosphoribosyl-AMP cyclohydrolase, EC 3.5.4.19
   H2O + 1-(5-Phosphoribosyl)-AMP => 1-(5-Phosphoribosyl)-5-[(5-phosphoribosylamino)methylideneamino]imidazole-4-carboxamide  (cytosol)
   Genes: Flavobacterium_sp._S1_bc01__testmultiplegenomes.RAST.CDS.3319

4. 1-(5-phosphoribosyl)-5-[(5-phosphoribosylamino)methylideneamino)imidazole-4-carboxamide isomerase, EC 5.3.1.16
   1-(5-Phosphoribosyl)-5-[(5-phosphoribosylamino)methylideneamino]imidazole-4-carboxamide <=> 5-[(5-phospho-1-deoxyribulos-1-ylamino)methylideneamino]-1-(5-phosphoribosyl)imidazole-4-carboxamide  (cytosol)
   Genes: Flavobacterium_sp._S1_bc01__testmultiplegenomes.RAST.CDS.3317

5. Imidazole-glycerol-3-phosphate synthase, EC 2.4.2.-, 4.1.3.-, 4.3.2.
   L-glutamine + 5-[(5-phospho-1-deoxyribulos-1-ylamino)methylideneamino]-1-(5-phosphoribosyl)imidazole-4-carboxamide => 5-Amino-1-(5-Phospho-D-ribosyl)imidazole-4-carboxamide + D-erythro-1-(Imidazol-4-yl)glycerol 3-phosphate + L-glutamate + H+  (cytosol)
   Genes: Flavobacterium_sp._S1_bc01__testmultiplegenomes.RAST.CDS.3316 or Flavobacterium_sp._S1_bc01__testmultiplegenomes.RAST.CDS.3318

6. imidazoleglycerol-phosphate dehydratase, EC 4.2.1.19
   D-erythro-1-(Imidazol-4-yl)glycerol 3-phosphate => H2O + 3-(Imidazol-4-yl)-2-oxopropyl phosphate  (cytosol)
   Genes: Flavobacterium_sp._S1_bc01__testmultiplegenomes.RAST.CDS.3315

7. Histidinol-phosphate aminotransferase (EC 2.6.1.9)
   2-Oxoglutarate + L-Histidinol phosphate <=> L-glutamate + 3-(Imidazol-4-yl)-2-oxopropyl phosphate  (cytosol)
   Genes: Flavobacterium_sp._S1_bc01__testmultiplegenomes.RAST.CDS.3312

8. histidinol-phosphatase, EC 3.1.3.15
   H2O + L-Histidinol phosphate => L-Histidinol + phosphate  (cytosol)
   Genes: Flavobacterium_sp._S1_bc01__testmultiplegenomes.RAST.CDS.3315

9. L-histidinol:NAD+ oxidoreductase
   L-Histidinol + NAD+ <=> H+ + L-Histidinal + NADH  (cytosol)
   Genes: Flavobacterium_sp._S1_bc01__testmultiplegenomes.RAST.CDS.3311

10. L-histidinal:NAD+ oxidoreductase
   H2O + L-Histidinal + NAD+ => 2 H+ + L-histidine + NADH  (cytosol)
   Genes: Flavobacterium_sp._S1_bc01__testmultiplegenomes.RAST.CDS.3311

11. Histidase
   L-histidine => Ammonium + Urocanate  (cytosol)
   Genes: Flavobacterium_sp._S1_bc01__testmultiplegenomes.RAST.CDS.2997

12. Urocanase, EC 4.2.1.49
   H2O + Urocanate => 4-Imidazolone-5-propanoate  (cytosol)
   Genes: Flavobacterium_sp._S1_bc01__testmultiplegenomes.RAST.CDS.2214

13. Imidazolonepropionase, EC 3.5.2, 3.5.2.7
   4-Imidazolone-5-propanoate + H2O => N-Formimidoyl-L-glutamate + H+  (cytosol)
   Genes: Flavobacterium_sp._S1_bc01__testmultiplegenomes.RAST.CDS.62

14. formimidoylglutamase, EC 3.5.3.8
   N-Formimidoyl-L-glutamate + H2O + H+ => Formamide + L-glutamate  (cytosol)
   Genes: Flavobacterium_sp._S1_bc01__testmultiplegenomes.RAST.CDS.64

15. Imidazole Acetaldeyde Dehydrogenase, EC 1.2.1.3
   H2O + imidazole-4-acetaldehyde + NAD+ => 2 H+ + imidazol-4-ylacetate + NADH  (cytosol)
   Genes: Flavobacterium_sp._S1_bc01__testmultiplegenomes.RAST.CDS.3237 or Flavobacterium_sp._S1_bc01__testmultiplegenomes.RAST.CDS.2976

16. iad[c] amidohydrolase
   H2O + Indole-3-acetamide => indole-3-acetate + Ammonium  (cytosol)
   Genes: Flavobacterium_sp._S1_bc01__testmultiplegenomes.RAST.CDS.13 or Flavobacterium_sp._S1_bc01__testmultiplegenomes.RAST.CDS.1732

Genes: Flavobacterium_sp._S1_bc01__testmultiplegenomes.RAST.CDS.3310, Flavobacterium_sp._S1_bc01__testmultiplegenomes.RAST.CDS.64, Flavobacterium_sp._S1_bc01__testmultiplegenomes.RAST.CDS.2997, Flavobacterium_sp._S1_bc01__testmultiplegenomes.RAST.CDS.3311, Flavobacterium_sp._S1_bc01__testmultiplegenomes.RAST.CDS.3315, Flavobacterium_sp._S1_bc01__testmultiplegenomes.RAST.CDS.3312, Flavobacterium_sp._S1_bc01__testmultiplegenomes.RAST.CDS.3316, Flavobacterium_sp._S1_bc01__testmultiplegenomes.RAST.CDS.3318, Flavobacterium_sp._S1_bc01__testmultiplegenomes.RAST.CDS.3237, Flavobacterium_sp._S1_bc01__testmultiplegenomes.RAST.CDS.2976, Flavobacterium_sp._S1_bc01__testmultiplegenomes.RAST.CDS.13, Flavobacterium_sp._S1_bc01__testmultiplegenomes.RAST.CDS.1732, Flavobacterium_sp._S1_bc01__testmultiplegenomes.RAST.CDS.62, Flavobacterium_sp._S1_bc01__testmultiplegenomes.RAST.CDS.3319, Flavobacterium_sp._S1_bc01__testmultiplegenomes.RAST.CDS.3317, Flavobacterium_sp._S1_bc01__testmultiplegenomes.RAST.CDS.2214

Subsystem: Histidine metabolism